UMP biosynthesis via de novo pathway in Ostreococcus tauri

Class: Pyrimidine metabolism. Proteins placed by automatic annotation (unreviewed entries).

Sub-pathway: (S)-dihydroorotate from bicarbonate
Step 1 of 3: carbamoyl-phosphate synthase (ammonia) (EC 6.3.4.16). Genes: OT_ostta08g02510 (A0A090MEU1)
  hydrogencarbonate + NH4(+) + 2 ATP = carbamoyl phosphate + 2 ADP + phosphate + 2 H(+) [RHEA:18029]
Step 2 of 3: aspartate carbamoyltransferase (EC 2.1.3.2). Genes: OT_ostta15g00060 (A0A096PAL6)
  carbamoyl phosphate + L-aspartate = N-carbamoyl-L-aspartate + phosphate + H(+) [RHEA:20013]

Sub-pathway: orotate from (S)-dihydroorotate (quinone route)
Step 1 of 1: dihydroorotate dehydrogenase (quinone) (EC 1.3.5.2). Genes: OT_ostta12g00240 (A0A090M6E4)
  (S)-dihydroorotate + a quinone = orotate + a quinol [RHEA:30187]

Sub-pathway: UMP from orotate
Step 2 of 2: orotidine-5'-phosphate decarboxylase (EC 4.1.1.23); orotate phosphoribosyltransferase (EC 2.4.2.10). Genes: OT_ostta03g01160 (A0A096P7R6)
  orotidine 5'-phosphate + H(+) = UMP + CO2 [RHEA:11596]
  orotidine 5'-phosphate + diphosphate = orotate + 5-phospho-alpha-D-ribose 1-diphosphate [RHEA:10380]

Not placed at a step:
Other members. Genes: OT_ostta13g02200 (Q00WV2)
